CDP-diacylglycerol biosynthesis in Marinobacter nauticus VT8

Class: Phospholipid metabolism. Proteins placed by automatic annotation (unreviewed entries).

Sub-pathway: CDP-diacylglycerol from sn-glycerol 3-phosphate
Step 1 of 3: glycerol-3-phosphate 1-O-acyltransferase (EC 2.3.1.15). Genes: plsB (Maqu_2228, A1U2T8)
  sn-glycerol 3-phosphate + an acyl-CoA = a 1-acyl-sn-glycero-3-phosphate + CoA [RHEA:15325]
Step 2 of 3: 1-acylglycerol-3-phosphate O-acyltransferase (EC 2.3.1.51). Genes: Maqu_3682 (A1U6Y2)
  a 1-acyl-sn-glycero-3-phosphate + an acyl-CoA = a 1,2-diacyl-sn-glycero-3-phosphate + CoA [RHEA:19709]
Step 3 of 3: phosphatidate cytidylyltransferase (EC 2.7.7.41). Genes: Maqu_2543 (A1U3P9)
  a 1,2-diacyl-sn-glycero-3-phosphate + CTP + H(+) = a CDP-1,2-diacyl-sn-glycerol + diphosphate [RHEA:16229]
